One subsystem of Aeromonas_bestiarum_S23_bc23__testmultiplegenomes_RAST_fbamodel_SEED_model (TheMEMOLab/SalmonMicrobialGenomeAtlas_SMGA), a genome-scale metabolic model of Aeromonas bestiarum: 5 reactions and 5 genes.
The model file names no subsystems; reactions are grouped by the subsystem or pathway that their identifiers have in BiGG, VMH, KEGG or MetaCyc, so a group may be only a fragment of its pathway.

- H2O + Glycerophosphocholine => H+ + Glycerol-3-phosphate + Choline in the cytosol_0. sn-Glycero-3-phosphocholine glycerophosphohydrolase (EC 3.1.4.2, 3.1.4.46), encoded by Aeromonas_bestiarum_S23_bc23__testmultiplegenomes.RAST.CDS.322.
- NADP + Glycerol-3-phosphate <=> NADPH + H+ + Glycerone-phosphate in the cytosol_0. sn-Glycerol-3-phosphate:NADP+ 2-oxidoreductase (EC 1.1.1.94), encoded by Aeromonas_bestiarum_S23_bc23__testmultiplegenomes.RAST.CDS.3463.
- NAD + Glycerol-3-phosphate <=> NADH + H+ + Glycerone-phosphate in the cytosol_0. sn-Glycerol-3-phosphate:NAD+ 2-oxidoreductase (EC 1.1.1.8, 1.1.1.94), encoded by Aeromonas_bestiarum_S23_bc23__testmultiplegenomes.RAST.CDS.3463.
- FAD + H+ + Glycerol-3-phosphate <=> Glycerone-phosphate + FADH2 in the cytosol_0. sn-Glycerol-3-phosphate:(acceptor) 2-oxidoreductase (EC 1.1.5.3, 1.1.99.5), encoded by Aeromonas_bestiarum_S23_bc23__testmultiplegenomes.RAST.CDS.1213 or Aeromonas_bestiarum_S23_bc23__testmultiplegenomes.RAST.CDS.1212 or Aeromonas_bestiarum_S23_bc23__testmultiplegenomes.RAST.CDS.1935.
- H2O + Glycerophosphoethanolamine => H+ + Glycerol-3-phosphate + Aminoethanol in the cytosol_0. sn-Glycero-3-phosphoethanolamine glycerophosphohydrolase (EC 3.1.4.2, 3.1.4.46), encoded by Aeromonas_bestiarum_S23_bc23__testmultiplegenomes.RAST.CDS.322.

Genes: Aeromonas_bestiarum_S23_bc23__testmultiplegenomes.RAST.CDS.3463, Aeromonas_bestiarum_S23_bc23__testmultiplegenomes.RAST.CDS.1213, Aeromonas_bestiarum_S23_bc23__testmultiplegenomes.RAST.CDS.1212, Aeromonas_bestiarum_S23_bc23__testmultiplegenomes.RAST.CDS.1935, Aeromonas_bestiarum_S23_bc23__testmultiplegenomes.RAST.CDS.322

Subsystem: Glycerophospholipid metabolism